A KEGG organism pathway
Organism: Nereida sp. NH-UV-3 (Prokaryotes > Bacteria > Alphaproteobacteria > Nereida)
The steps and any description are KEGG's general ones. This genome's genes are matched to them by orthology.
Only part of this genome's gene assignments is listed here.

## Genes
* uvrB (NeNHUV3_11440): excinuclease ABC subunit B [K03702]

Name of this pathway: Nucleotide excision repair - Nereida sp. NH-UV-3
KEGG pathway ner03420
Class: Genetic Information Processing > Replication and repair

Nucleotide excision repair (NER) is a mechanism to recognize and repair bulky DNA damage caused by compounds, environmental carcinogens, and exposure to UV-light. In humans hereditary defects in the NER pathway are linked to at least three diseases: xeroderma pigmentosum (XP), Cockayne syndrome (CS), and trichothiodystrophy (TTD). The repair of damaged DNA involves at least 30 polypeptides within two different sub-pathways of NER known as transcription-coupled repair (TCR-NER) and global genome repair (GGR-NER). TCR refers to the expedited repair of lesions located in the actively transcribed strand of genes by RNA polymerase II (RNAP II). In GGR-NER the first step of damage recognition involves XPC-hHR23B complex together with XPE complex (in prokaryotes, uvrAB complex). The following steps of GGR-NER and TCR-NER are similar.
